S-adenosylmethioninamine biosynthesis in Chthoniobacter flavus Ellin428

Class: Amine and polyamine biosynthesis. Proteins placed by automatic annotation (unreviewed entries).

Sub-pathway: S-adenosylmethioninamine from S-adenosyl-L-methionine
Step 1 of 1: adenosylmethionine decarboxylase (EC 4.1.1.50). Genes: speH (CfE428DRAFT_5206, B4D8G6)
  S-adenosyl-L-methionine + H(+) = S-adenosyl 3-(methylsulfanyl)propylamine + CO2 [RHEA:15981]
